beta-Lactam resistance - Vagococcus intermedius
KEGG pathway vie01501
Organism: Vagococcus intermedius (Prokaryotes > Bacteria > Bacilli > Vagococcus)
Derived from the reference map by orthology, which does not show that the pathway is active here.
Class: Human Diseases > Drug resistance: antimicrobial

[Interactions and regulation (reference wiring, genes placed by orthology)]
* beta-Lactam antibiotics inhibits OL234_06515 [mrcA], OL234_03870 [pbp1b], OL234_02060 [pbp2A], OL234_08410 [pbp2B], OL234_02785 [pbp2X] and OL234_03580 [abcA].
* beta-Lactam antibiotics indirectly activates OL234_05705 [oppD].
* OL234_05705 [oppD] indirectly activates OL234_01580 [nagZ].

[Genes]
* OL234_01580: beta-hexosaminidase [K01207; EC 3.2.1.52]
* OL234_05705: ABC transporter ATP-binding protein [K15583]
* OL234_03580: ABC transporter ATP-binding protein/permease [K18104; EC 7.6.2.2]
* OL234_05780: penicillin-binding transpeptidase domain-containing protein [K18149]
* OL234_06515: PBP1A family penicillin-binding protein [K05366; EC 2.4.99.28, 3.4.16.4]
* OL234_03870: penicillin-binding protein [K03693]
* OL234_02060: PBP1A family penicillin-binding protein [K12555; EC 2.4.99.28, 3.4.16.4]
* OL234_08410: penicillin-binding protein 2 [K00687]
* OL234_02785: penicillin-binding protein 2 [K12556]
